Viral life cycle - HIV-1 - Streptomyces violaceoruber
KEGG pathway svu03250
Organism: Streptomyces violaceoruber (Prokaryotes > Bacteria > Actinomycetota > Streptomyces)
The steps and any description are KEGG's general ones. This genome's genes are matched to them by orthology.
Class: Genetic Information Processing > Information processing in viruses

## Genes
  B1H20_16665: peptidyl-prolyl cis-trans isomerase [K03767; EC 5.2.1.8]
